MapMan bin: Protein homeostasis > proteolysis > aspartic-type peptidase activities > A1-class protease (Pepsin)
Species: Spirodela polyrhiza
Database: MapMan bin assignment (PLAZA 5.0)
Identifier: 19.4.3.1
Parent bin: Protein homeostasis > proteolysis > aspartic-type peptidase activities

Genes assigned to this bin (52):
Spipo5G0069600 Spipo26G0027400 Spipo19G0036000 Spipo4G0100400 Spipo13G0012100 Spipo23G0014800 Spipo5G0077300 Spipo14G0026800 Spipo12G0026200 Spipo1G0069900 Spipo27G0008000 Spipo5G0070200 Spipo4G0014800 Spipo12G0026100 Spipo26G0028600 Spipo12G0026600 Spipo2G0047400 Spipo4G0043500 Spipo1G0070000 Spipo7G0051200 Spipo5G0070000 Spipo13G0032200 Spipo0G0169000 Spipo8G0067400 Spipo18G0034500
Spipo26G0028500 Spipo12G0026300 Spipo10G0013000 Spipo13G0005600 Spipo3G0061600 Spipo2G0049600 Spipo3G0050400 Spipo12G0026900 Spipo12G0027600 Spipo1G0000500 Spipo24G0021100 Spipo12G0026800 Spipo12G0026500 Spipo12G0027700 Spipo16G0000500 Spipo12G0028200 Spipo12G0027400 Spipo12G0026000 Spipo1G0000700 Spipo19G0026500 Spipo8G0070700 Spipo15G0029600 Spipo12G0026400 Spipo3G0079900 Spipo1G0081500
Spipo6G0015600 Spipo15G0008100
